# Lysine degradation - Lysobacter helvus
KEGG pathway lhx00310
Organism: Lysobacter helvus (Prokaryotes > Bacteria > other Gammaproteobacteria > Lysobacter)
Projected from a reference pathway through KEGG orthologs, so not all of it need apply to this organism.
Class: Metabolism > Amino acid metabolism

Reactions:
- 5-Oxopentanoate <=> Glutarate. 5-Oxopentanoate + NAD+ + H2O <=> Glutarate + NADH + H+ (R02401, EC 1.2.1.20). Catalysed by succinate-semialdehyde dehydrogenase / glutarate-semialdehyde dehydrogenase: gabD (LYSHEL_21700).
- Glutaryl-CoA => Crotonoyl-CoA. Glutaryl-CoA + Electron-transferring flavoprotein <=> Crotonoyl-CoA + Reduced electron-transferring flavoprotein + CO2 (R02488, EC 1.3.8.6). Catalysed by glutaryl-CoA dehydrogenase: gcdH (LYSHEL_24680).
- Crotonoyl-CoA => (S)-3-Hydroxybutanoyl-CoA. (S)-3-Hydroxybutanoyl-CoA <=> Crotonoyl-CoA + H2O (R03026, EC 4.2.1.17). Catalysed by 3-hydroxyacyl-CoA dehydrogenase / enoyl-CoA hydratase / 3-hydroxybutyryl-CoA epimerase: fadB_1 (LYSHEL_02240).
- (S)-3-Hydroxybutanoyl-CoA <=> Acetoacetyl-CoA. (S)-3-Hydroxybutanoyl-CoA + NAD+ <=> Acetoacetyl-CoA + NADH + H+ (R01975, EC 1.1.1.35). Catalysed by 3-hydroxyacyl-CoA dehydrogenase / enoyl-CoA hydratase / 3-hydroxybutyryl-CoA epimerase: fadB_1.
- Acetoacetyl-CoA => Acetyl-CoA. 2 Acetyl-CoA <=> CoA + Acetoacetyl-CoA (R00238, EC 2.3.1.9). Catalysed by acetyl-CoA C-acetyltransferase: atoB (LYSHEL_00790), yfcY (LYSHEL_13090).
- L-2-Aminoadipate 6-semialdehyde <=> L-2-Aminoadipate (R13037). Catalysed by L-aminoadipate-semialdehyde dehydrogenase: LYSHEL_23770.
- [Dihydrolipoyllysine-residue succinyltransferase] S-glutaryldihydrolipoyllysine => Glutaryl-CoA. Glutaryl-CoA + Enzyme N6-(dihydrolipoyl)lysine <=> CoA + [Dihydrolipoyllysine-residue succinyltransferase] S-glutaryldihydrolipoyllysine (R02571, EC 2.3.1.61). Catalysed by 2-oxoglutarate dehydrogenase E2 component (dihydrolipoamide succinyltransferase): sucB (LYSHEL_30410).
- Enzyme N6-(dihydrolipoyl)lysine => Enzyme N6-(lipoyl)lysine. Enzyme N6-(dihydrolipoyl)lysine + NAD+ <=> Enzyme N6-(lipoyl)lysine + NADH + H+ (R07618, EC 1.8.1.4). Catalysed by dihydrolipoyl dehydrogenase: ldp (LYSHEL_30420), lpdA (LYSHEL_15800).
